# Predicted complex BMPR1B-EVA1C-GLRX-TPRA1
Organism: Homo sapiens
Complex Portal accession: CPX-20635

Components:
- BMPR1B (Bone morphogenetic protein receptor type-1B, UniProt O00238)
- GLRX (Glutaredoxin-1, UniProt P35754)
- EVA1C (Protein eva-1 homolog C, UniProt P58658)
- TPRA1 (Transmembrane protein adipocyte-associated 1, UniProt Q86W33)

hu.MAP: huMAP3_10694.1
Evidence: machine learning method evidence used in automatic assertion (ECO:0008004)